A KEGG organism pathway
Organism: Colwellia psychrerythraea (Prokaryotes > Bacteria > other Gammaproteobacteria > Colwellia)
Genes are placed on KEGG's reference pathway by orthology. The organism may not use every step.

Reactions:
- Phenylpyruvate <=> L-Phenylalanine. L-Phenylalanine + 2-Oxoglutarate <=> Phenylpyruvate + L-Glutamate (R00694, EC 2.6.1.1, 2.6.1.9). Catalysed by aspartate aminotransferase: CPS_3390, aspC (CPS_4970); histidinol-phosphate aminotransferase: hisC (CPS_3891).
- Phenylpyruvate => 2-Hydroxyphenylacetate. Phenylpyruvate + Oxygen <=> 2-Hydroxyphenylacetate + CO2 (R01372, EC 1.13.11.27). Catalysed by 4-hydroxyphenylpyruvate dioxygenase: hppD (CPS_3484).
- L-Phenylalanine => 2-Phenylacetamide. L-Phenylalanine + Oxygen <=> 2-Phenylacetamide + CO2 (R00698, EC 1.11.1.21). Catalysed by catalase-peroxidase: katG (CPS_1344).
- L-Phenylalanine => L-Tyrosine. Tetrahydrobiopterin + L-Phenylalanine + Oxygen <=> Dihydrobiopterin + L-Tyrosine + H2O (R01795, EC 1.14.16.1). Catalysed by phenylalanine-4-hydroxylase: phhA (CPS_3766).

Name of this pathway: Phenylalanine metabolism - Colwellia psychrerythraea
KEGG pathway cps00360
Class: Metabolism > Amino acid metabolism
